L-methionine biosynthesis via de novo pathway in Desulfosporosinus fructosivorans

Class: Amino-acid biosynthesis. Proteins placed by automatic annotation (unreviewed entries).

Sub-pathway: L-homoserine from L-aspartate
Step 1 of 3: aspartate kinase (EC 2.7.2.4). Genes: dapG (E4K67_25890, A0A4Z0QZX1)
  L-aspartate + ATP = 4-phospho-L-aspartate + ADP [RHEA:23776]
Step 2 of 3: aspartate-semialdehyde dehydrogenase (EC 1.2.1.11). Genes: asd (E4K67_25895, A0A4Z0QXP5)
  L-aspartate 4-semialdehyde + phosphate + NADP(+) = 4-phospho-L-aspartate + NADPH + H(+) [RHEA:24284]
Step 3 of 3: homoserine dehydrogenase (EC 1.1.1.3). Genes: E4K67_04755 (A0A4Z0R6V3)
  L-homoserine + NADP(+) = L-aspartate 4-semialdehyde + NADPH + H(+) [RHEA:15761]

Sub-pathway: O-acetyl-L-homoserine from L-homoserine
Step 1 of 1: homoserine O-acetyltransferase (EC 2.3.1.31). Genes: metA (E4K67_08490, A0A4Z0R6J6)
  L-homoserine + acetyl-CoA = O-acetyl-L-homoserine + CoA [RHEA:13701]
